GMP biosynthesis in Chthoniobacter flavus Ellin428

Class: Purine metabolism. Proteins placed by automatic annotation (unreviewed entries).

Sub-pathway: GMP from XMP (L-Gln route)
Step 1 of 1: GMP synthase (glutamine-hydrolyzing) (EC 6.3.5.2). Genes: guaA (CfE428DRAFT_6618, B4DCH7)
  XMP + L-glutamine + ATP + H2O = GMP + L-glutamate + AMP + diphosphate + 2 H(+) [RHEA:11680]
